Organism: Colletotrichum sidae. Proteins placed by automatic annotation (unreviewed entries).

Sub-pathway: 5-aminolevulinate from glycine
Step 1 of 1: 5-aminolevulinate synthase (EC 2.3.1.37). Genes: C8034_v000746 (A0A4V3I3L5)
  succinyl-CoA + glycine + H(+) = 5-aminolevulinate + CO2 + CoA [RHEA:12921]

Sub-pathway: coproporphyrinogen-III from 5-aminolevulinate
Step 1 of 4: porphobilinogen synthase (EC 4.2.1.24). Genes: HEM2 (C8034_v006492, A0A4R8TW61)
  2 5-aminolevulinate = porphobilinogen + 2 H2O + H(+) [RHEA:24064]
Step 4 of 4: uroporphyrinogen decarboxylase (EC 4.1.1.37). Genes: HEM12 (C8034_v002100, A0A4R8TCV7)
  uroporphyrinogen III + 4 H(+) = coproporphyrinogen III + 4 CO2 [RHEA:19865]
  uroporphyrinogen I + 4 H(+) = coproporphyrinogen I + 4 CO2 [RHEA:31239]

Sub-pathway: protoporphyrin-IX from protoporphyrinogen-IX
Step 1 of 1: protoporphyrinogen oxidase (EC 1.3.3.4). Genes: hem14 (C8034_v007168, A0A4R8TS85)
  protoporphyrinogen IX + 3 O2 = protoporphyrin IX + 3 H2O2 [RHEA:25576]

Not placed at a step:
Other members. Genes: pda-1 (C8034_v006778, A0A4R8TT01), hem13 (C8034_v001247, A0A4R8TTZ9)

Pathway: protoporphyrin-IX biosynthesis (porphyrin-containing compound metabolism) in Colletotrichum sidae.
